A KEGG organism pathway
Organism: Polistes fuscatus (common paper wasp) (Eukaryotes > Animals > Insects > Hymenoptera)
Genes are placed on KEGG's reference pathway by orthology. The organism may not use every step.

[Reactions]
  Thiamin monophosphate => Thiamine. Thiamin monophosphate + H2O <=> Thiamine + Orthophosphate (R02135, EC 3.1.3.1, 3.1.3.2). Catalysed by alkaline phosphatase: 122515927, 122517033, Alp12 (122526262); low molecular weight phosphotyrosine protein phosphatase: 122515489, 122515505.
  Thiamine => Thiamin diphosphate. ATP + Thiamine <=> AMP + Thiamin diphosphate (R00619, EC 2.7.6.2). Catalysed by thiamine pyrophosphokinase: 122517687.
  Thiamin diphosphate => Thiamin monophosphate. Thiamin diphosphate + H2O <=> Thiamin monophosphate + Orthophosphate (R00615, EC 3.6.1.15). Catalysed by nucleoside-triphosphatase: 122524613.
  Thiamin diphosphate => Thiamin triphosphate. Thiamin diphosphate + ADP <=> Thiamin triphosphate + AMP (R11319, EC 2.7.4.3). Catalysed by adenylate kinase: Ak1 (122516300), Ak2 (122521629), 122523008.
  [Enzyme]-cysteine + L-Cysteine => [Enzyme]-S-sulfanylcysteine. [Enzyme]-cysteine + L-Cysteine <=> [Enzyme]-S-sulfanylcysteine + L-Alanine (R07460, EC 2.8.1.7). Catalysed by cysteine desulfurase: Nfs1 (122518517).

The pathway described above: Thiamine metabolism - Polistes fuscatus (common paper wasp)
KEGG pathway pfuc00730
Class: Metabolism > Metabolism of cofactors and vitamins
